UDP-alpha-D-glucuronate biosynthesis in Paraburkholderia phytofirmans PsJN

Class: Nucleotide-sugar biosynthesis. Proteins placed by automatic annotation (unreviewed entries).

Sub-pathway: UDP-alpha-D-glucuronate from UDP-alpha-D-glucose
Step 1 of 1: UDP-glucose 6-dehydrogenase (EC 1.1.1.22). Genes: Bphyt_1956 (B2T453), Bphyt_2997 (B2T627)
  UDP-alpha-D-glucose + 2 NAD(+) + H2O = UDP-alpha-D-glucuronate + 2 NADH + 3 H(+) [RHEA:23596]
